EMBL GEMs Erythrobacter longus DSM 6997: genome-scale metabolic model of Erythrobacter longus DSM 6997
Built automatically with CarveMe from the RefSeq genome (Machado et al. 2018, PMID 30192979).

The model has 1460 reactions, 1089 metabolites and 621 genes. Metabolites by compartment: cytosol 812, periplasm 158, extracellular space 119.
The model file names no subsystems; reactions are grouped by the subsystem or pathway that their identifiers have in BiGG, VMH, KEGG or MetaCyc, so a group may be only a fragment of its pathway.

Subsystems (reactions, genes):
- Cofactor and Prosthetic Group Biosynthesis: 129, 100
- Exchange and demand reactions: 126, 0
- Cell Envelope Biosynthesis: 111, 40
- Glycerophospholipid metabolism: 102, 19
- Transport, Inner Membrane: 97, 21
- Nucleotide Salvage Pathway: 74, 41
- Alternate Carbon Metabolism: 72, 50
- Transport: 57, 24
- Transport, Outer Membrane Porin: 55, 2
- Membrane Lipid Metabolism: 51, 31
- Arginine and proline metabolism: 35, 25
- Transport, extracellular: 31, 12
- Murein Recycling: 25, 17
- Purine and Pyrimidine Biosynthesis: 25, 22
- PHAs Metabolism: 24, 3
- Reactions with no subsystem: 22, 12
- Tyrosine, Tryptophan, and Phenylalanine Metabolism: 21, 21
- Valine, leucine, and isoleucine metabolism: 20, 18
- Oxidative Phosphorylation: 20, 24
- Inorganic Ion Transport and Metabolism: 19, 14
- Glycolysis / Gluconeogenesis: 17, 16
- Lysine metabolism: 16, 7
- Methionine Metabolism: 16, 13
- Cysteine Metabolism: 14, 22
- Threonine and Lysine Metabolism: 13, 13
- Pentose phosphate pathway: 12, 14
- Folate Metabolism: 12, 9
- Murein Biosynthesis: 12, 6
- Citric Acid Cycle: 11, 11
- Histidine metabolism: 11, 12
- Transport, Outer Membrane: 9, 1
- Alanine and Aspartate Metabolism: 8, 8
- Amino acids and related molecules: 8, 5
- Aromatic Compound degradation: 7, 2
- Carbohydrates and related molecules: 7, 4
- Glycine and Serine Metabolism: 7, 5
- Pyruvate metabolism: 6, 5
- Vitamins and Cofactor Biosynthesis: 6, 4
- Glutamate metabolism: 6, 6
- Anaplerotic Reactions: 6, 7
- Aromatic Compounds Degradation, B Ketoadipate pathway: 5, 2
- Lipids: 5, 4
- Methylglyoxal Metabolism: 5, 8
- Valine, leucine and isoleucine degradation: 5, 3
- Fatty acid activation: 5, 6
- Tyrosine metabolism: 4, 2
- Amino Acid Metabolism: 4, 5
- Nitrogen metabolism: 4, 4
- Central Metabolism: 4, 5
- Galactose metabolism: 4, 2
- Xylan Metabolism: 4, 1
- NAD Metabolism: 4, 2
- Fatty Acid Degradation: 3, 7
- Butanoate metabolism: 3, 3
- Nucleotide Metabolism: 3, 3
- Polyprenyl Metabolism: 3, 2
- Fructose and mannose metabolism: 3, 1
- Glycine, serine, alanine, and threonine metabolism: 3, 3
- Nucleotides and nucleic acids: 3, 4
- Nucleotides: 2, 3
- TCA cycle: 2, 3
- Glycerolipid metabolism: 2, 3
- Redox Metabolism: 2, 2
- Glycine, serine and threonine metabolism: 2, 2
- Starch and sucrose metabolism: 2, 3
- Aromatic Compounds Degradation, Toluene Pathway: 2, 2
- Other Amino Acid Metabolism: 2, 4
- Pyrimidine metabolism: 2, 1
- Folate biosynthesis: 2, 1
- Riboflavin metabolism: 2, 3
- Glucan Metabolism: 2, 2
- Glyoxylate and dicarboxylate metabolism: 2, 1
- Glyoxylate Metabolism: 2, 1
- Glutathione metabolism: 2, 3
- Laminarine Metabolism: 2, 2
- Biomass and maintenance functions: 2, 2
- Gluconeogenesis: 2, 1
- Respiration: 2, 2
- Glycogen and sucrose metabolism: 2, 1
- Benzoate degradation: 1, 1
- Coenzymes and prosthetic groups: 1, 1
- Alternate Carbon and Nitrogen source, Amines and Polyamines Metabolism: 1, 2
- Cellulose Metabolism: 1, 0
- UTP/CTP de novo Synthesis: 1, 1
- Wood Ljungadhl Pathway: 1, 1
- Glycolysis: 1, 0
- Membrane Metabolism: 1, 0
- Putative Transporters: 1, 0
- Terpenoid backbone biosynthesis: 1, 1
- Anaplerotic Pathway: 1, 0
- Inositol phosphate metabolism: 1, 2
- 1 2 Propanediol Catabolism: 1, 1
- Inositol Metabolism: 1, 1
- Propanoate metabolism: 1, 0
- Other: 1, 0
- Fatty Acid Metabolism: 1, 0
- Alternate Carbon source: 1, 0
- Secondary transporters: 1, 1
- Oxidoreduction of electron transfer metabolites: 1, 1
- SUCC transport: 1, 1
- Energy Metabolism: 1, 1
- Lipopolysaccharide biosynthesis: 1, 1
- Cofactor and Prosthetic Group Metabolism: 1, 3
- Thiamine metabolism: 1, 1
- Aminosugar metabolism: 1, 1

Biomass reaction Biomass reaction: 0.000215957 10-Formyltetrahydrofolate + 0.497466 L-Alanine + 0.000215957 S-Adenosyl-L-methionine + 0.286451 L-Arginine + 0.233442 L-Asparagine + 0.233442 L-Aspartate + 52.4155 ATP + 0.00504062 Calcium + 0.00504062 Chloride + 0.000557809 Coenzyme A + 9.68419e-05 Co2+ + 0.129292 CTP + 0.000686609 Cu2+ + 0.0886878 L-Cysteine + 0.0253397 DATP + 0.0261638 DCTP + 0.0261638 DGTP + 0.0253397 DTTP + 0.000215957 Flavin adenine dinucleotide oxidized + 0.00650293 Fe2+ + 0.00756142 Fe3+ + 0.254849 L-Glutamine + 0.254849 L-Glutamate + 0.59329 Glycine + 0.208303 GTP + 47.0666 H2O + 0.0917461 L-Histidine + 0.281354 L-Isoleucine + 0.189029 Potassium + 0.436303 L-Leucine + 0.332324 L-Lysine + 0.148832 L-Methionine + 0.00840103 Magnesium + 0.000215957 5,10-Methylenetetrahydrofolate + 0.000669178 Mn2+ + 9.68419e-05 Menaquinol 8 + 0.00177318 Nicotinamide adenine dinucleotide + 0.000432883 Nicotinamide adenine dinucleotide phosphate + 0.179414 L-Phenylalanine + 0.214074 L-Proline + 0.000215957 Pyridoxal 5'-phosphate + 0.000215957 Riboflavin + 0.208977 L-Serine + 0.004201 Sulfate + 0.000215957 5,6,7,8-Tetrahydrofolate + 0.000215957 Thiamine diphosphate + 0.245675 L-Threonine + 0.0550478 L-Tryptophan + 0.133541 L-Tyrosine + 0.0968419 Undecaprenyl-diphospho-N-acetylmuramoyl-(N-acetylglucosamine)-L-ala-D-glu-meso-2,6-diaminopimeloyl-D-ala-D-ala + 0.139553 UTP + 0.409798 L-Valine + 0.000330231 Zinc => 52.2462 ADP + 52.2462 H+ + 52.242 Phosphate + 0.749462 Diphosphate